Pathway: beta-Alanine metabolism - Herbaspirillum seropedicae SmR1
KEGG pathway hse00410
Organism: Herbaspirillum seropedicae SmR1 (Prokaryotes > Bacteria > Betaproteobacteria > Herbaspirillum)
Derived from the reference map by orthology, which does not show that the pathway is active here.
Class: Metabolism > Metabolism of other amino acids

Reactions
Propanoyl-CoA <=> Propenoyl-CoA. Electron-transferring flavoprotein + Propanoyl-CoA <=> Reduced electron-transferring flavoprotein + Propenoyl-CoA (R04432, EC 1.3.8.1). Catalysed by butyryl-CoA dehydrogenase: Hsero_0927.
Propenoyl-CoA <=> 3-Hydroxypropionyl-CoA. 3-Hydroxypropionyl-CoA <=> Propenoyl-CoA + H2O (R03045, EC 4.2.1.17). Catalysed by enoyl-CoA hydratase: Hsero_4136, paaF (Hsero_3886).
3-Oxopropanoate => Acetyl-CoA. 3-Oxopropanoate + CoA + NAD+ <=> Acetyl-CoA + CO2 + NADH + H+ (R00705, EC 1.2.1.18, 1.2.1.27). Catalysed by malonate-semialdehyde dehydrogenase (acetylating) / methylmalonate-semialdehyde dehydrogenase: mmsA (Hsero_3067), Hsero_4798, Hsero_4648.
3-Oxopropanoate => Acetyl-CoA. 3-Oxopropanoate + CoA + NADP+ <=> Acetyl-CoA + CO2 + NADPH + H+ (R00706, EC 1.2.1.18). Catalysed by malonate-semialdehyde dehydrogenase (acetylating) / methylmalonate-semialdehyde dehydrogenase: mmsA, Hsero_4798, Hsero_4648.
3-Oxopropanoate <=> beta-Alanine. L-Alanine + 3-Oxopropanoate <=> Pyruvate + beta-Alanine (R00907, EC 2.6.1.18). Catalysed by beta-alanine--pyruvate transaminase: Hsero_4647.
beta-Alanine <=> 3-Oxopropanoate. beta-Alanine + 2-Oxoglutarate <=> 3-Oxopropanoate + L-Glutamate (R00908, EC 2.6.1.19). Catalysed by 4-aminobutyrate aminotransferase: goaG (Hsero_1082), gabT (Hsero_3942).
beta-Alanine => Pantothenate. ATP + (R)-Pantoate + beta-Alanine <=> AMP + Diphosphate + Pantothenate (R02473, EC 6.3.2.1). Catalysed by pantoate--beta-alanine ligase: panC (Hsero_3093).
L-Aspartate => beta-Alanine. L-Aspartate <=> beta-Alanine + CO2 (R00489, EC 4.1.1.11). Catalysed by aspartate 1-decarboxylase: panD (Hsero_0697).
3-Ureidopropionate <=> beta-Alanine. 3-Ureidopropionate + H2O <=> beta-Alanine + CO2 + Ammonia (R00905, EC 3.5.1.6). Catalysed by beta-ureidopropionase / N-carbamoyl-L-amino-acid hydrolase: Hsero_4654.
3-Aminopropanal => beta-Alanine. 3-Aminopropanal + NAD+ + H2O <=> beta-Alanine + NADH + H+ (R00904, EC 1.2.1.3). Catalysed by aldehyde dehydrogenase (NAD+): Hsero_1022, Hsero_2254, Hsero_0960, betB (Hsero_1138).
4-Aminobutyraldehyde => 4-Aminobutanoate. 4-Aminobutyraldehyde + NAD+ + H2O <=> 4-Aminobutanoate + NADH + H+ (R02549, EC 1.2.1.3). Catalysed by aldehyde dehydrogenase (NAD+): Hsero_1022, Hsero_2254, Hsero_0960, betB.
1,3-Diaminopropane => 3-Aminopropanal. 1,3-Diaminopropane + Oxygen + H2O <=> 3-Aminopropanal + Ammonia + Hydrogen peroxide (R03139, EC 1.4.3.21). Catalysed by primary-amine oxidase: tynA (Hsero_3531).
